Organism: Thalassovita mangrovi. Proteins placed by automatic annotation (unreviewed entries).

Sub-pathway: GMP from guanine
Step 1 of 1: hypoxanthine phosphoribosyltransferase (EC 2.4.2.8); xanthine phosphoribosyltransferase (EC 2.4.2.22). Genes: gpt (GR167_01840, A0A6L8LDK8)
  GMP + diphosphate = guanine + 5-phospho-alpha-D-ribose 1-diphosphate [RHEA:25424]
  IMP + diphosphate = hypoxanthine + 5-phospho-alpha-D-ribose 1-diphosphate [RHEA:17973]
  XMP + diphosphate = xanthine + 5-phospho-alpha-D-ribose 1-diphosphate [RHEA:10800]

Pathway: GMP biosynthesis via salvage pathway (purine metabolism) in Thalassovita mangrovi.
